Aminoacyl-tRNA biosynthesis - Streptomyces albus
KEGG pathway sals00970
Organism: Streptomyces albus (Prokaryotes > Bacteria > Actinomycetota > Streptomyces)
Genes are placed on KEGG's reference pathway by orthology. The organism may not use every step.
Class: Genetic Information Processing > Translation

[Reactions]
- L-Asparaginyl-tRNA(Asn) => L-Aspartyl-tRNA(Asn). L-Asparaginyl-tRNA(Asn) + L-Glutamate + Orthophosphate + ADP <=> L-Aspartyl-tRNA(Asn) + L-Glutamine + ATP + H2O (R04212, EC 6.3.5.6). Catalysed by aspartyl-tRNA(Asn)/glutamyl-tRNA(Gln) amidotransferase subunit A: SLNWT_2384, SLNWT_5137; aspartyl-tRNA(Asn)/glutamyl-tRNA(Gln) amidotransferase subunit B: SLNWT_1748; aspartyl-tRNA(Asn)/glutamyl-tRNA(Gln) amidotransferase subunit C: SLNWT_1753.
- Glutaminyl-tRNA => L-Glutamyl-tRNA(Gln). Glutaminyl-tRNA + L-Glutamate + Orthophosphate + ADP <=> L-Glutamyl-tRNA(Gln) + L-Glutamine + ATP + H2O (R03905, EC 6.3.5.7). Catalysed by aspartyl-tRNA(Asn)/glutamyl-tRNA(Gln) amidotransferase subunit A: SLNWT_2384, SLNWT_5137; aspartyl-tRNA(Asn)/glutamyl-tRNA(Gln) amidotransferase subunit B: SLNWT_1748; aspartyl-tRNA(Asn)/glutamyl-tRNA(Gln) amidotransferase subunit C: SLNWT_1753.
- L-Glutamate => L-Glutamyl-tRNA(Glu). tRNA(Glu) + L-Glutamate + ATP <=> L-Glutamyl-tRNA(Glu) + Diphosphate + AMP (R05578, EC 6.1.1.17). Catalysed by glutamyl-tRNA synthetase: SLNWT_1690.

[Other genes on the map]
- SLNWT_t22: tRNA-Ala [K14218]
- SLNWT_t39: tRNA-Ala [K14218]
- SLNWT_t47: tRNA-Ala [K14218]
- SLNWT_t48: tRNA-Ala [K14218]
- SLNWT_t08: tRNA-Arg [K14219]
- SLNWT_t26: tRNA-Arg [K14219]
- SLNWT_t38: tRNA-Arg [K14219]
- SLNWT_t44: tRNA-Arg [K14219]
- SLNWT_t49: tRNA-Asn [K14220]
- SLNWT_t50: tRNA-Asn [K14220]
- SLNWT_t31: tRNA-Asp [K14221]
- SLNWT_t33: tRNA-Asp [K14221]
- SLNWT_t16: tRNA-Cys [K14222]
- SLNWT_t58: tRNA-Cys [K14222]
- SLNWT_t04: tRNA-Gln [K14223]
- SLNWT_t07: tRNA-Gln [K14223]
- SLNWT_t03: tRNA-Glu [K14224]
- SLNWT_t05: tRNA-Glu [K14224]
- SLNWT_t06: tRNA-Glu [K14224]
- SLNWT_t34: tRNA-Glu [K14224]
- SLNWT_t20: tRNA-Gly [K14225]
- SLNWT_t29: tRNA-Gly [K14225]
- SLNWT_t30: tRNA-Gly [K14225]
- SLNWT_t45: tRNA-Gly [K14225]
- SLNWT_t59: tRNA-Gly [K14225]
- SLNWT_t11: tRNA-His [K14226]
- SLNWT_t23: tRNA-Ile [K14227]
- SLNWT_t01: tRNA-Leu [K14228]
- SLNWT_t15: tRNA-Leu [K14228]
- SLNWT_t17: tRNA-Leu [K14228]
- SLNWT_t21: tRNA-Leu [K14228]
- SLNWT_t53: tRNA-Leu [K14228]
- SLNWT_t54: tRNA-Leu [K14228]
- SLNWT_t12: tRNA-Lys [K14229]
- SLNWT_t13: tRNA-Lys [K14229]
- SLNWT_t14: tRNA-Lys [K14229]
- SLNWT_t35: tRNA-Lys [K14229]
- SLNWT_t09: tRNA-Met [K14230]
- SLNWT_t10: tRNA-Met [K14230]
- SLNWT_t36: tRNA-Met [K14230]
- SLNWT_t42: tRNA-Met [K14230]
- SLNWT_t51: tRNA-Met [K14230]
- SLNWT_t32: tRNA-Phe [K14231]
- SLNWT_t19: tRNA-Pro [K14232]
- SLNWT_t46: tRNA-Pro [K14232]
- SLNWT_t62: tRNA-Pro [K14232]
- SLNWT_t63: tRNA-Pro [K14232]
- SLNWT_t24: tRNA-Ser [K14233]
- SLNWT_t25: tRNA-Ser [K14233]
- SLNWT_t27: tRNA-Ser [K14233]
- SLNWT_t28: tRNA-Ser [K14233]
- SLNWT_t02: tRNA-Thr [K14234]
- SLNWT_t18: tRNA-Thr [K14234]
- SLNWT_t37: tRNA-Thr [K14234]
- SLNWT_t41: tRNA-Thr [K14234]
- SLNWT_t43: tRNA-Trp [K14235]
- SLNWT_t40: tRNA-Tyr [K14236]
- SLNWT_t52: tRNA-Val [K14237]
- SLNWT_t55: tRNA-Val [K14237]
- SLNWT_t56: tRNA-Val [K14237]
- SLNWT_t57: tRNA-Val [K14237]
- SLNWT_t60: tRNA-Val [K14237]
- SLNWT_t61: tRNA-Val [K14237]
- SLNWT_1752: amidotransferase subunit
